Riboflavin biosynthesis in Neomicrococcus aestuarii

Class: Cofactor biosynthesis. Proteins placed by automatic annotation (unreviewed entries).

Sub-pathway: 2-hydroxy-3-oxobutyl phosphate from D-ribulose 5-phosphate
Step 1 of 1: 3,4-dihydroxy-2-butanone-4-phosphate synthase (EC 4.1.99.12); GTP cyclohydrolase II (EC 3.5.4.25). Genes: ribB (BHE16_00850, A0A1L2ZKS4)
  D-ribulose 5-phosphate = (2S)-2-hydroxy-3-oxobutyl phosphate + formate + H(+) [RHEA:18457]
  GTP + 4 H2O = 2,5-diamino-6-hydroxy-4-(5-phosphoribosylamino)-pyrimidine + formate + 2 phosphate + 3 H(+) [RHEA:23704]

Sub-pathway: 5-amino-6-(D-ribitylamino)uracil from GTP
Step 2 of 4: diaminohydroxyphosphoribosylaminopyrimidine deaminase (EC 3.5.4.26); 5-amino-6-(5-phosphoribosylamino)uracil reductase (EC 1.1.1.193). Genes: BHE16_00840 (A0A1L2ZKT5)
  2,5-diamino-6-hydroxy-4-(5-phosphoribosylamino)-pyrimidine + H2O + H(+) = 5-amino-6-(5-phospho-D-ribosylamino)uracil + NH4(+) [RHEA:21868]
  5-amino-6-(5-phospho-D-ribitylamino)uracil + NADP(+) = 5-amino-6-(5-phospho-D-ribosylamino)uracil + NADPH + H(+) [RHEA:17845]

Sub-pathway: riboflavin from 2-hydroxy-3-oxobutyl phosphate and 5-amino-6-(D-ribitylamino)uracil
Step 1 of 2: 6,7-dimethyl-8-ribityllumazine synthase (EC 2.5.1.78). Genes: ribH (BHE16_00855, A0A1L2ZKS6)
  (2S)-2-hydroxy-3-oxobutyl phosphate + 5-amino-6-(D-ribitylamino)uracil = 6,7-dimethyl-8-(1-D-ribityl)lumazine + phosphate + 2 H2O + H(+) [RHEA:26152]
